Methane metabolism - Amylolactobacillus amylophilus
KEGG pathway lah00680
Organism: Amylolactobacillus amylophilus (Prokaryotes > Bacteria > Bacilli > Amylolactobacillus)
Derived from the reference map by orthology, which does not show that the pathway is active here.
Class: Metabolism > Energy metabolism

Methane is metabolized principally by methanotrophs and methanogens in the global carbon cycle. Methanotrophs consume methane as the only source of carbon, while methanogens produce methane as a metabolic byproduct. Methylotrophs, which are microorganisms that can obtain energy for growth by oxidizing one-carbon compounds, such as methanol and methane, are situated between methanotrophs and methanogens. Methanogens can obtain energy for growth by converting a limited number of substrates to methane under anaerobic conditions. Three types of methanogenic pathways are known: CO2 to methane, methanol to methane, and acetate to methane. Methanogens use 2-mercaptoethanesulfonate (CoM; coenzyme M) as the terminal methyl carrier in methanogenesis and have four enzymes for CoM biosynthesis. Coenzyme B-Coenzyme M heterodisulfide reductase (Hdr), requiring for the final reaction steps of methanogenic pathway, is divided into two types: cytoplasmic HdrABC in most methanogens and membrane-bound HdrED in Methanosarcina species. In methanotrophs and methyltrophs methane is oxidized to form formaldehyde, which is at the diverging point for further oxidation to CO2 for energy source and assimilation for biosynthesis. There are three pathways that convert formaldehyde to C2 or C3 compounds: serine pathway, ribulose monophosphate pathway, and xylulose monophosphate pathway. The first two pathways are found in prokaryotes and the third is found in yeast. As a special case of methylotrophs, various amines can be used as carbon sources in trimethylamine metabolism.

## Formaldehyde assimilation, ribulose monophosphate pathway (module M00345, partly present)
(1) D-Ribulose 5-phosphate + Formaldehyde => D-arabino-Hex-3-ulose 6-phosphate. Reaction R05338. No gene is listed for this step.
(2) D-arabino-Hex-3-ulose 6-phosphate => D-Fructose 6-phosphate. Reaction R05339. No gene is listed for this step.
(3) D-Fructose 6-phosphate => D-Fructose 1,6-bisphosphate. ATP + D-Fructose 6-phosphate <=> ADP + D-Fructose 1,6-bisphosphate (R00756, EC 2.7.1.11). Catalysed by 6-phosphofructokinase 1: LA20533_07815.
(4) D-Fructose 1,6-bisphosphate <=> D-Glyceraldehyde 3-phosphate. D-Fructose 1,6-bisphosphate <=> Glycerone phosphate + D-Glyceraldehyde 3-phosphate (R01068, EC 4.1.2.13). Catalysed by fructose-bisphosphate aldolase, class II: LA20533_07070.

## Further reactions
Glycine => L-Serine. 5,10-Methylenetetrahydrofolate + Glycine + H2O <=> Tetrahydrofolate + L-Serine (R00945, EC 2.1.2.1). Catalysed by glycine hydroxymethyltransferase: glyA (LA20533_07305).
2-Phospho-D-glycerate <=> Phosphoenolpyruvate. 2-Phospho-D-glycerate <=> Phosphoenolpyruvate + H2O (R00658, EC 4.2.1.11). Catalysed by enolase 1/2/3: LA20533_06805.
Acetate <=> Acetyl phosphate. ATP + Acetate <=> ADP + Acetyl phosphate (R00315, EC 2.7.2.1). Catalysed by acetate kinase: LA20533_07005.
Acetyl phosphate <=> Acetyl-CoA. Acetyl-CoA + Orthophosphate <=> CoA + Acetyl phosphate (R00230, EC 2.3.1.8). Catalysed by phosphate acetyltransferase: LA20533_06875.
3-Phospho-D-glycerate => 3-Phosphonooxypyruvate. 3-Phospho-D-glycerate + NAD+ <=> 3-Phosphonooxypyruvate + NADH + H+ (R01513, EC 1.1.1.95). Catalysed by D-3-phosphoglycerate dehydrogenase / 2-oxoglutarate reductase: LA20533_05950.
L-Serine => 5,10-Methylenetetrahydromethanopterin. L-Serine + 5,6,7,8-Tetrahydromethanopterin <=> 5,10-Methylenetetrahydromethanopterin + Glycine + H2O (R09099, EC 2.1.2.1). Catalysed by glycine hydroxymethyltransferase: glyA.
2-Phospho-D-glycerate <=> 3-Phospho-D-glycerate (R01518, EC 5.4.2.11). Catalysed by 2,3-bisphosphoglycerate-dependent phosphoglycerate mutase: LA20533_04260, gpmA (LA20533_03000).
Pyruvate => Phosphoenolpyruvate. ATP + Pyruvate + H2O <=> AMP + Phosphoenolpyruvate + Orthophosphate (R00199, EC 2.7.9.2). Catalysed by pyruvate, water dikinase: LA20533_05380.
